Galactose metabolism in Pygocentrus nattereri

Class: Carbohydrate metabolism. Proteins placed by automatic annotation (unreviewed entries).

Member: aldose 1-epimerase (EC 5.1.3.3). Genes: GALM (A0A3B4DI43)
  alpha-D-glucose = beta-D-glucose [RHEA:10264]
  alpha-D-galactose = beta-D-galactose [RHEA:28675]
Member: UDP-glucose--hexose-1-phosphate uridylyltransferase (EC 2.7.7.12). Genes: GALT (A0A3B4DAS4)
  alpha-D-galactose 1-phosphate + UDP-alpha-D-glucose = alpha-D-glucose 1-phosphate + UDP-alpha-D-galactose [RHEA:13989]
Member: UDP-glucose 4-epimerase (EC 5.1.3.2); UDP-N-acetylglucosamine 4-epimerase (EC 5.1.3.7). Genes: GALE (A0A3B4EF47)
  UDP-alpha-D-glucose = UDP-alpha-D-galactose [RHEA:22168]
  UDP-N-acetyl-alpha-D-glucosamine = UDP-N-acetyl-alpha-D-galactosamine [RHEA:20517]
